1-deoxy-D-xylulose 5-phosphate biosynthesis in Paenibacillus swuensis

Class: Metabolic intermediate biosynthesis. Proteins placed by automatic annotation (unreviewed entries).

Sub-pathway: 1-deoxy-D-xylulose 5-phosphate from D-glyceraldehyde 3-phosphate and pyruvate
Step 1 of 1: 1-deoxy-D-xylulose-5-phosphate synthase (EC 2.2.1.7). Genes: dxs (SY83_19195, A0A172TMD2)
  D-glyceraldehyde 3-phosphate + pyruvate + H(+) = 1-deoxy-D-xylulose 5-phosphate + CO2 [RHEA:12605]
